Heme O biosynthesis in Escherichia fergusonii ATCC 35469

Class: Porphyrin-containing compound metabolism. Proteins placed by automatic annotation (unreviewed entries).

Sub-pathway: heme O from protoheme
Step 1 of 1: heme o synthase (EC 2.5.1.141). Genes: cyoE (EFER_2589, B7LMF1)
  heme b + (2E,6E)-farnesyl diphosphate + H2O = Fe(II)-heme o + diphosphate [RHEA:28070]
